# MAPK signaling pathway - Chelonoidis abingdonii (Abingdon island giant tortoise)
KEGG pathway cabi04010
Organism: Chelonoidis abingdonii (Abingdon island giant tortoise) (Eukaryotes > Animals > Reptiles > Testudines)
Derived from the reference map by orthology, which does not show that the pathway is active here.
Class: Environmental Information Processing > Signal transduction

Interactions and regulation (reference wiring, genes placed by orthology):
  3',5'-Cyclic AMP activates RAPGEF2 and PRKACB/116817901 [PKA]/116825420 [PKA].
  RAPGEF2 activates HRAS group (HRAS, KRAS, NRAS, RRAS2, RRAS, MRAS, 116840087 [KRAS]).
  HRAS group activates BRAF, RAF1 and ARAF.
  HRAS group is linked to MAP3K1 (relation type not given).
  ARAF activates MAP2K1 and MAP2K2 by phosphorylation.
  MAP2K2 phosphorylates MAPK1.
  MAPK1 binds LAMTOR3.
  MAPK1 phosphorylates MAPT, STMN1, PLA2G4A group (PLA2G4A, PLA2G4F, 116821992 [PLA2G4], 116832157 [PLA2G4], 116832805 [PLA2G4], 116832809 [PLA2G4], 116832821 [PLA2G4], 116832823 [PLA2G4], 116832824 [PLA2G4], 116832825 [PLA2G4], 116832826 [PLA2G4]), MKNK2/MKNK1, RPS6KA6 group (RPS6KA6, RPS6KA3, RPS6KA2, RPS6KA1), ELK1, ELK4 and the complex of MYC + MAX.
  LAMTOR3 binds MAP2K1 and MAP2K2.
  MAP2K1 phosphorylates MAPK1.
  RPS6KA6 group phosphorylates ATF4.
  MKNK2/MKNK1 phosphorylates ATF4.
  RAF1 phosphorylates MAP2K1 and MAP2K2.
  BRAF phosphorylates MAP2K1 and MAP2K2.
  MAP3K1 phosphorylates CHUK/IKBKB/IKBKG, MAP2K4, MAP2K1 and MAP2K2.
  CHUK/IKBKB/IKBKG acts indirectly on NFKB1 group (NFKB1, NFKB2, RELA, RELB).
  MAP2K4 binds MAPK8IP3, CRK/CRKL, FLNA and ARRB1/ARRB2.
  MAP2K4 phosphorylates MAPK8/MAPK10/MAPK9.
  MAPK8IP3 binds MAP3K1.
  MAPK8/MAPK10/MAPK9 binds MAPK8IP3 and CRK/CRKL.
  MAPK8/MAPK10/MAPK9 phosphorylates JUN/FOS, ELK1 and TP53.
  MAPK8/MAPK10/MAPK9 inhibits NFATC1 and NFATC3 by phosphorylation.
  PRKACB/116817901 [PKA]/116825420 [PKA] phosphorylates RAP1B.
  RAP1B activates BRAF.
  Diacylglycerol activates PRKCA/PRKCB/116832380 [PRKCG] and PRKACB/116817901 [PKA]/116825420 [PKA].
  PRKCA/PRKCB/116832380 [PRKCG] phosphorylates HRAS group and RAF1.
  CACNA1A group (CACNA1A, CACNA1B, CACNA1C, CACNA1D, CACNA1E, CACNA1F, CACNA1G, CACNA1H, CACNA1I, CACNA1S, CACNA2D1, CACNA2D2, CACNA2D3, CACNA2D4, CACNB1, CACNB2, CACNB4, CACNG1, CACNG2, CACNG3, CACNG4, CACNG5, CACNG6, 116832381 [CACNG7], 116834908 [CACNG8]) is linked to RASGRF1/RASGRF2 and RASGRP1 group (RASGRP1, RASGRP2, RASGRP3, RASGRP4) via Calcium cation.
  RASGRP1 group activates HRAS group.
  RASGRF1/RASGRF2 activates HRAS group.
  EGF group (EGF, TGFA, EREG, AREG, FGF1, FGF2, FGF7, FGF18, FGF20, FGF6, FGF3, FGF9, FGF16, FGF8, FGF5, FGF17, FGF4, FGF22, FGF10, FGF19, FGF21, FGF23, NGF, BDNF, NTF3, NTF4, INS, IGF1, IGF2, PDGFA, PDGFB, PDGFD, PDGFC, CSF1, KITLG, VEGFA, VEGFB, PGF, VEGFD, VEGFC, HGF, ANGPT1, ANGPT2, ANGPT4, EFNA5, EFNA2, EFNA1, GDNF, NRTN, PSPN, 116835314 [PGF], 116817041 [ANGPT2]) activates EGFR group (EGFR, ERBB2, ERBB3, ERBB4, FGFR1, FGFR2, FGFR3, FGFR4, NGFR, NTRK1, NTRK2, INSR, IGF1R, PDGFRA, PDGFRB, CSF1R, KIT, FLT3, FLT1, FLT4, KDR, MET, TEK, EPHA2, RET, 116826290 [FGFR3], 116819136 [NGFR], 116819796 [FLT1], 116830742 [MET]).
  GNA12/GNG12/116817748 [GNG12] activates RASA2.
  RASA2 inhibits HRAS group.
  SOS2/SOS1 binds GRB2.
  SOS2/SOS1 activates HRAS group.
  GRB2 binds EGFR group.
  NF1 inhibits HRAS group.
  RASA1 inhibits HRAS group.
  PTPRR/PTPN7/DUSP3 inhibits MAPK1 by dephosphorylation.
  DUSP1 group (DUSP1, DUSP2, DUSP8, DUSP5, DUSP16, DUSP7, DUSP4, DUSP6, DUSP9, DUSP10, 116838741 [DUSP10]) inhibits MAPK1 by dephosphorylation.
  HSPA8/116831862 [HSPA1_6_8]/116837960 [HSPA1_6_8] inhibits MAPK8/MAPK10/MAPK9.
  PPP3CA group (PPP3CA, PPP3CB, PPP3CC, PPP3R1) dephosphorylates NFATC1 and NFATC3.
  The complex of SRF + ELK4 + ELK1 induces expression of FOS.
  SRF binds ELK1 and ELK4.
  RAC1 group (RAC1, CDC42, RAC2, RAC3) activates MAP3K1 and PAK1/PAK2.
  PAK1/PAK2 phosphorylates MAP3K2/MAP3K3/116827890 [MAP3K3].
  NRK/MAP4K4 phosphorylates MAP3K1.
  MAP4K3 phosphorylates MAP3K1.
  MAP3K9/MAP3K10/MAP3K21 phosphorylates MAP2K7.
  MAP2K7 binds MAPK8IP3.
  MAP2K7 phosphorylates MAPK8/MAPK10/MAPK9.
  MAP3K8 phosphorylates MAP3K14, CHUK/IKBKB/IKBKG, MAP2K1 and MAP2K2.
  MAP3K14 acts indirectly on NFKB1 group.
  MAP3K14 phosphorylates CHUK/IKBKB/IKBKG.
  PPM1A/PPM1N inhibits MAP2K3, MAP2K6, MAP2K7 and MAP2K4 by dephosphorylation.
  MAP2K6 phosphorylates MAPK12 group (MAPK12, MAPK11, MAPK14, MAPK13).
  MAPK12 group phosphorylates ATF2, ELK1, TP53, ELK4, DDIT3, MAX, MEF2C, MAPKAPK5, MAPKAPK2/MAPKAPK3, RPS6KA5/RPS6KA4 and CDC25B.
  RPS6KA5/RPS6KA4 phosphorylates ATF4.
  MAPKAPK2/MAPKAPK3 phosphorylates HSPB1 and ATF4.
  MAPKAPK5 phosphorylates HSPB1.
  MAP2K3 phosphorylates MAPK12 group.
  MAPK8IP1/MAPK8IP2 binds MAPK8/MAPK10/MAPK9, MAP2K7 and MAP3K11.
  MAP3K11 binds MAPK8IP3.
  MAP3K11 phosphorylates MAP2K7.
  DUSP2 group (DUSP2, DUSP8, DUSP5, DUSP16, DUSP7, DUSP4, DUSP9, DUSP10, 116838741 [DUSP10]) inhibits MAPK8/MAPK10/MAPK9 and MAPK12 group by dephosphorylation.
  MECOM inhibits MAPK8/MAPK10/MAPK9.
  TNF activates TNFRSF1A.
  TNFRSF1A is linked to TRADD (relation type not given).
  TRADD activates TRAF2.
  TRADD indirectly activates CASP3.
  CASP3 activates STK4/STK3, PAK1/PAK2 and MAP3K1.
  TRAF2 activates MAP4K2, MAP3K5, MAP3K1 and TAB1.
  TAB1 activates MAP3K7.
  MAP3K7 phosphorylates MAP3K14, CHUK/IKBKB/IKBKG, MAP2K3, MAP2K6 and NLK.
  MAP3K5 phosphorylates MAP2K3 and MAP2K6.
  116830711 [IL1B]/116830722 [IL1B] activates IL1R1/IL1RAP/116832861 [IL1R1].
  IL1R1/IL1RAP/116832861 [IL1R1] activates MYD88.
  MYD88 activates IRAK1/IRAK4.
  IRAK1/IRAK4 indirectly activates TRAF6.
  TRAF6 binds TAB1.
  FASLG activates FAS.
  FAS activates DAXX.
  DAXX activates MAP3K5.
  TGFB1/TGFB2/TGFB3 activates TGFBR2/TGFBR1/116832884 [TGFBR2].
  TGFBR2/TGFBR1/116832884 [TGFBR2] activates DAXX.
  MAP3K12/MAP3K13 phosphorylates MAP2K7.
  MAP3K20 phosphorylates MAP2K7.
  MAP3K6 phosphorylates MAP2K3 and MAP2K6.
  AKT1/AKT2/AKT3 inhibits MAP3K5 and MAP2K4 by phosphorylation.
  PTPRR/PTPN7/DUSP3 inhibits MAPK8/MAPK10/MAPK9 and MAPK12 group by dephosphorylation.
  GADD45A/GADD45G/GADD45B activates MAP3K4.
  MAP3K4 activates MAP2K3 and MAP2K6 by phosphorylation.
  TAB2 binds TRAF6.
  TAB2 activates MAP3K7.
  ECSIT binds TRAF6.
  TAOK1/TAOK3/116832398 [TAO] activates MAP2K3 and MAP2K6 by phosphorylation.
  PPM1B inhibits MAP3K7 by dephosphorylation.
  PPP5C inhibits MAP3K5 by dephosphorylation.
  MAP2K5 phosphorylates MAPK7.
  MAPK7 phosphorylates NR4A1.

Genes:
  CASP3 (116836650): caspase-3 [K02187; EC 3.4.22.56]
  DAXX (116829502): death-associated protein 6 [K02308]
  NFKB1 (116826296): nuclear factor NF-kappa-B p105 subunit isoform X1 [K02580]
  NGF (116826036): beta-nerve growth factor isoform X1 [K02582]
  116819136: tumor necrosis factor receptor superfamily member 16-like [K02583]
  NGFR (116831464): tumor necrosis factor receptor superfamily member 16 [K02583]
  PRKCA (116822411): protein kinase C alpha type isoform X1 [K02677; EC 2.7.11.13]
  HRAS (116820748): GTPase HRas [K02833]
  SOS2 (116822117): son of sevenless homolog 2 isoform X1 [K03099]
  SOS1 (116831075): son of sevenless homolog 1 isoform X1 [K03099]
  TNF (116822853): tumor necrosis factor isoform X1 [K03156]
  TNFRSF1A (116820865): tumor necrosis factor receptor superfamily member 1A [K03158]
  TRADD (116827899): tumor necrosis factor receptor type 1-associated DEATH domain protein [K03171]
  TRAF2 (116832957): TNF receptor-associated factor 2 isoform X1 [K03173; EC 2.3.2.27]
  TRAF6 (116839265): TNF receptor-associated factor 6 [K03175; EC 2.3.2.27]
  NTRK1 (116831884): high affinity nerve growth factor receptor [K03176; EC 2.7.10.1]
  116831862: heat shock 70 kDa protein II-like [K03283]
  HSPA8 (116837724): heat shock cognate 71 kDa protein [K03283]
  116837960: heat shock 70 kDa protein II-like [K03283]
  CACNA1A (116817734): voltage-dependent P/Q-type calcium channel subunit alpha-1A isoform X1 [K04344]
  116817901: cAMP-dependent protein kinase catalytic subunit alpha-like [K04345; EC 2.7.11.11]
  116825420: LOW QUALITY PROTEIN: cAMP-dependent protein kinase catalytic subunit alpha-like [K04345; EC 2.7.11.11]
  PRKACB (116835748): cAMP-dependent protein kinase catalytic subunit beta isoform X1 [K04345; EC 2.7.11.11]
  GNA12 (116816726): guanine nucleotide-binding protein subunit alpha-12 [K04346]
  116817748: guanine nucleotide-binding protein G(I)/G(S)/G(O) subunit gamma-12-like [K04347]
  GNG12 (116819872): guanine nucleotide-binding protein G(I)/G(S)/G(O) subunit gamma-12 [K04347]
  PPP3CA (116815032): serine/threonine-protein phosphatase 2B catalytic subunit alpha isoform isoform X1 [K04348; EC 3.1.3.16]
  PPP3CB (116818071): serine/threonine-protein phosphatase 2B catalytic subunit beta isoform isoform X1 [K04348; EC 3.1.3.16]
  PPP3CC (116836897): serine/threonine-protein phosphatase 2B catalytic subunit gamma isoform isoform X1 [K04348; EC 3.1.3.16]
  RASGRF1 (116833036): Ras-specific guanine nucleotide-releasing factor 1 [K04349]
  RASGRP1 (116829387): RAS guanyl-releasing protein 1 [K04350]
  RASA1 (116826152): Ras GTPase-activating protein 1 [K04352]
  BDNF (116819268): brain-derived neurotrophic factor [K04355]
  NTF3 (116814748): neurotrophin 3 [K04356]
  EGF (116827248): pro-epidermal growth factor isoform X1 [K04357]
  FGF7 (116815054): fibroblast growth factor 7 isoform X1 [K04358]
  FGF18 (116818102): fibroblast growth factor 18 [K04358]
  FGF20 (116818831): fibroblast growth factor 20 [K04358]
  FGF6 (116822120): fibroblast growth factor 6 [K04358]
  FGF3 (116822553): fibroblast growth factor 3 [K04358]
  FGF9 (116823756): fibroblast growth factor 9 [K04358]
  FGF16 (116829087): fibroblast growth factor 16 [K04358]
  FGF8 (116833966): fibroblast growth factor 8 isoform X1 [K04358]
  FGF5 (116834624): fibroblast growth factor 5 isoform X1 [K04358]
  FGF17 (116836905): fibroblast growth factor 17 [K04358]
  FGF4 (116837142): fibroblast growth factor 4 [K04358]
  FGF22 (116838637): fibroblast growth factor 22 [K04358]
  FGF10 (116839405): fibroblast growth factor 10 [K04358]
  PDGFA (116819340): platelet-derived growth factor subunit A isoform X1 [K04359]
  NTRK2 (116819442): BDNF/NT-3 growth factors receptor [K04360; EC 2.7.10.1]
  EGFR (116832636): epidermal growth factor receptor isoform X1 [K04361; EC 2.7.10.1]
  FGFR1 (116821412): fibroblast growth factor receptor 1 isoform X1 [K04362; EC 2.7.10.1]
  PDGFRA (116821225): platelet-derived growth factor receptor alpha isoform X1 [K04363; EC 2.7.10.1]
  GRB2 (116832265): growth factor receptor-bound protein 2 [K04364]
  BRAF (116826446): serine/threonine-protein kinase B-raf isoform X1 [K04365; EC 2.7.11.1]
  RAF1 (116820235): RAF proto-oncogene serine/threonine-protein kinase isoform X1 [K04366; EC 2.7.11.1]
  MAP2K1 (116816669): dual specificity mitogen-activated protein kinase kinase 1 isoform X1 [K04368; EC 2.7.12.2]
  MAP2K2 (116819019): dual specificity mitogen-activated protein kinase kinase 2 [K04369; EC 2.7.12.2]
  LAMTOR3 (116815031): ragulator complex protein LAMTOR3 [K04370]
  MAPK1 (116822806): mitogen-activated protein kinase 1 [K04371; EC 2.7.11.24]
  MKNK2 (116829348): MAP kinase-interacting serine/threonine-protein kinase 2 isoform X1 [K04372; EC 2.7.11.1]
  MKNK1 (116839229): MAP kinase-interacting serine/threonine-protein kinase 1 isoform X1 [K04372; EC 2.7.11.1]
  RPS6KA6 (116816337): ribosomal protein S6 kinase alpha-6 isoform X1 [K04373; EC 2.7.11.1]
  RPS6KA3 (116823449): ribosomal protein S6 kinase alpha-3 isoform X1 [K04373; EC 2.7.11.1]
  RPS6KA2 (116831129): ribosomal protein S6 kinase alpha-2 isoform X1 [K04373; EC 2.7.11.1]
  RPS6KA1 (116837972): ribosomal protein S6 kinase alpha-1 isoform X5 [K04373; EC 2.7.11.1]
  ATF4 (116824554): cyclic AMP-dependent transcription factor ATF-4 [K04374]
  ELK1 (116817293): ETS domain-containing protein Elk-1 [K04375]
  ELK4 (116832065): ETS domain-containing protein Elk-4 [K04376]
  MYC (116826543): myc proto-oncogene protein [K04377]
  SRF (116825037): LOW QUALITY PROTEIN: serum response factor [K04378]
  FOS (116837497): proto-oncogene c-Fos [K04379]
  MAPT (116831498): microtubule-associated protein tau isoform X1 [K04380]
  STMN1 (116837991): stathmin 1 [K04381]
  IL1R1 (116832859): interleukin-1 receptor type 1 [K04386]
  116832861: interleukin-1 receptor-like 2 isoform X1 [K04386]
  TGFBR2 (116827024): TGF-beta receptor type-2 isoform X1 [K04388; EC 2.7.11.30]
  116832884: TGF-beta receptor type-2-like [K04388; EC 2.7.11.30]
  FASLG (116822232): tumor necrosis factor ligand superfamily member 6 isoform X1 [K04389]
  FAS (116818982): tumor necrosis factor receptor superfamily member 6 [K04390]
  RAC1 (116837603): ras-related C3 botulinum toxin substrate 1 [K04392]
  CDC42 (116817598): cell division control protein 42 homolog isoform X1 [K04393]
  GADD45A (116819898): growth arrest and DNA damage-inducible protein GADD45 alpha [K04402]
  GADD45G (116825833): growth arrest and DNA damage-inducible protein GADD45 gamma [K04402]
  GADD45B (116832773): growth arrest and DNA damage-inducible protein GADD45 beta [K04402]
  TAB1 (116824549): TAK1-binding protein 1 [K04403]
  TAB2 (116819784): TAK1-binding protein 2 [K04404]
  ECSIT (116830550): evolutionarily conserved signaling intermediate in Toll pathway [K04405]
  MAP4K3 (116831076): mitogen-activated protein kinase kinase kinase kinase 3 isoform X1 [K04406; EC 2.7.11.1]
  NRK (116817191): nik-related protein kinase [K04407; EC 2.7.11.1]
  MAP4K4 (116832856): mitogen-activated protein kinase kinase kinase kinase 4 isoform X1 [K04407; EC 2.7.11.1]
  PAK1 (116819624): serine/threonine-protein kinase PAK 1 [K04409; EC 2.7.11.1]
  PAK2 (116839734): serine/threonine-protein kinase PAK 2 [K04410; EC 2.7.11.1]
  STK4 (116817365): serine/threonine-protein kinase 4 isoform X1 [K04411]
  STK3 (116820844): serine/threonine-protein kinase 3 [K04412]
  MAP4K2 (116835435): mitogen-activated protein kinase kinase kinase kinase 2 isoform X1 [K04414; EC 2.7.11.1]
  MAP3K8 (116815634): mitogen-activated protein kinase kinase kinase 8 [K04415; EC 2.7.11.25]
  MAP3K1 (116821886): LOW QUALITY PROTEIN: mitogen-activated protein kinase kinase kinase 1 [K04416; EC 2.7.11.25]
  MAP3K9 (116826192): mitogen-activated protein kinase kinase kinase 9 [K04417; EC 2.7.11.25]
  MAP3K10 (116833839): mitogen-activated protein kinase kinase kinase 10 [K04418; EC 2.7.11.25]
  MAP3K11 (116835514): mitogen-activated protein kinase kinase kinase 11 [K04419; EC 2.7.11.25]
  MAP3K2 (116815813): mitogen-activated protein kinase kinase kinase 2 [K04420; EC 2.7.11.25]
  MAP3K2 (116828386): mitogen-activated protein kinase kinase kinase 2 [K04420; EC 2.7.11.25]
  116827890: mitogen-activated protein kinase kinase kinase 3-like [K04421; EC 2.7.11.25]
  MAP3K3 (116839493): mitogen-activated protein kinase kinase kinase 3 isoform X1 [K04421; EC 2.7.11.25]
  MAP3K13 (116815339): mitogen-activated protein kinase kinase kinase 13 [K04422; EC 2.7.11.25]
  MAP3K12 (116828472): mitogen-activated protein kinase kinase kinase 12 [K04423; EC 2.7.11.25]
  MAP3K20 (116827215): mitogen-activated protein kinase kinase kinase 20 isoform X2 [K04424; EC 2.7.11.25]
  MAP3K6 (116837923): mitogen-activated protein kinase kinase kinase 6 isoform X1 [K04425; EC 2.7.11.25]
  MAP3K5 (116818836): mitogen-activated protein kinase kinase kinase 5 [K04426; EC 2.7.11.25]
  MAP3K7 (116820302): mitogen-activated protein kinase kinase kinase 7 isoform X1 [K04427; EC 2.7.11.25]
  MAP3K4 (116832461): mitogen-activated protein kinase kinase kinase 4 isoform X1 [K04428; EC 2.7.11.25]
  TAOK1 (116829748): serine/threonine-protein kinase TAO1 [K04429; EC 2.7.11.1]
  116832398: serine/threonine-protein kinase TAO2-like [K04429; EC 2.7.11.1]
  TAOK3 (116836420): serine/threonine-protein kinase TAO3 isoform X2 [K04429; EC 2.7.11.1]
  MAP2K4 (116838497): dual specificity mitogen-activated protein kinase kinase 4 isoform X1 [K04430; EC 2.7.12.2]
  MAP2K7 (116825425): dual specificity mitogen-activated protein kinase kinase 7 isoform X1 [K04431; EC 2.7.12.2]
  MAP2K3 (116826312): dual specificity mitogen-activated protein kinase kinase 3 isoform X1 [K04432; EC 2.7.12.2]
  MAP2K6 (116834835): dual specificity mitogen-activated protein kinase kinase 6 isoform X1 [K04433; EC 2.7.12.2]
  MAPK8IP1 (116821711): C-Jun-amino-terminal kinase-interacting protein 1 isoform X1 [K04434]
  MAPK8IP2 (116833463): LOW QUALITY PROTEIN: C-Jun-amino-terminal kinase-interacting protein 2-like [K04435]
  MAPK8IP3 (116825489): mitogen-activated protein kinase 8 interacting protein 3 [K04436]
  FLNA (116833534): filamin-A [K04437]
  CRK (116829437): adapter molecule crk isoform X1 [K04438]
  CRKL (116837099): crk-like protein [K04438]
  ARRB1 (116820528): beta-arrestin-1 [K04439]
  ARRB2 (116822663): LOW QUALITY PROTEIN: beta-arrestin-2 [K04439]
  MAPK8 (116834967): mitogen-activated protein kinase 8 isoform X1 [K04440; EC 2.7.11.24]
  MAPK10 (116836546): mitogen-activated protein kinase 10 isoform X1 [K04440; EC 2.7.11.24]
  MAPK9 (116837726): mitogen-activated protein kinase 9 isoform X1 [K04440; EC 2.7.11.24]
  MAPK12 (116818466): mitogen-activated protein kinase 12 isoform X1 [K04441; EC 2.7.11.24]
  MAPK11 (116818471): mitogen-activated protein kinase 11 isoform X1 [K04441; EC 2.7.11.24]
  MAPK14 (116839140): mitogen-activated protein kinase 14 [K04441; EC 2.7.11.24]
  MAPK13 (116839153): mitogen-activated protein kinase 13 [K04441; EC 2.7.11.24]
  MAPKAPK5 (116836710): MAP kinase-activated protein kinase 5 isoform X1 [K04442; EC 2.7.11.1]
  MAPKAPK2 (116832084): LOW QUALITY PROTEIN: MAP kinase-activated protein kinase 2 [K04443; EC 2.7.11.1]
  MAPKAPK3 (116839713): MAP kinase-activated protein kinase 3 [K04444; EC 2.7.11.1]
  RPS6KA5 (116816890): ribosomal protein S6 kinase alpha-5 isoform X1 [K04445; EC 2.7.11.1]
  NFATC1 (116829505): nuclear factor of activated T-cells, cytoplasmic 1 isoform X1 [K04446]
  JUN (116838113): transcription factor AP-1 [K04448]
  ATF2 (116827201): cyclic AMP-dependent transcription factor ATF-2 isoform X1 [K04450]
  TP53 (116833193): cellular tumor antigen p53 [K04451]
  DDIT3 (116818846): DNA damage-inducible transcript 3 protein [K04452]
  MAX (116822173): protein max isoform X1 [K04453]
  MEF2C (116827399): myocyte-specific enhancer factor 2C isoform X1 [K04454]
  HSPB1 (116823472): heat shock protein beta-1 [K04455]
  AKT1 (116818117): RAC-alpha serine/threonine-protein kinase [K04456; EC 2.7.11.1]
  AKT2 (116833862): RAC-beta serine/threonine-protein kinase isoform X1 [K04456; EC 2.7.11.1]
  AKT3 (116837011): RAC-gamma serine/threonine-protein kinase isoform X1 [K04456; EC 2.7.11.1]
  PPM1A (116826476): protein phosphatase 1A isoform X1 [K04457; EC 3.1.3.16]
  PPM1N (116835251): LOW QUALITY PROTEIN: putative protein phosphatase 1N [K04457; EC 3.1.3.16]
  PTPRR (116838529): receptor-type tyrosine-protein phosphatase R isoform X1 [K04458; EC 3.1.3.48]
  DUSP2 (116815262): dual specificity protein phosphatase 2 [K04459; EC 3.1.3.16, 3.1.3.48]
  DUSP8 (116819205): dual specificity protein phosphatase 8 isoform X1 [K04459; EC 3.1.3.16, 3.1.3.48]
  DUSP5 (116832660): dual specificity protein phosphatase 5 [K04459; EC 3.1.3.16, 3.1.3.48]
  DUSP16 (116838041): dual specificity protein phosphatase 16 [K04459; EC 3.1.3.16, 3.1.3.48]
  DUSP7 (116839698): dual specificity protein phosphatase 7 [K04459; EC 3.1.3.16, 3.1.3.48]
  DUSP4 (116839925): dual specificity protein phosphatase 4 [K04459; EC 3.1.3.16, 3.1.3.48]
  PPP5C (116835263): serine/threonine-protein phosphatase 5 [K04460; EC 3.1.3.16]
  PPM1B (116821623): LOW QUALITY PROTEIN: protein phosphatase 1B [K04461; EC 3.1.3.16]
  MECOM (116822706): histone-lysine N-methyltransferase MECOM isoform X5 [K04462; EC 2.1.1.367]
  MAP2K5 (116815722): dual specificity mitogen-activated protein kinase kinase 5 isoform X1 [K04463; EC 2.7.12.2]
  MAPK7 (116816166): mitogen-activated protein kinase 7 [K04464; EC 2.7.11.24]
  NR4A1 (116827803): nuclear receptor subfamily 4 group A member 1 [K04465]
  MAP3K14 (116834675): mitogen-activated protein kinase kinase kinase 14 [K04466; EC 2.7.11.25]
  CHUK (116834403): inhibitor of nuclear factor kappa-B kinase subunit alpha [K04467; EC 2.7.11.10]
  NLK (116824206): serine/threonine-protein kinase NLK [K04468; EC 2.7.11.24]
  NFKB2 (116823600): nuclear factor NF-kappa-B p100 subunit isoform X1 [K04469]
  116830711: interleukin-1 beta-like [K04519]
  116830722: interleukin-1 beta-like [K04519]
  INS (116819349): insulin [K04526]
  INSR (116826238): insulin receptor isoform X1 [K04527; EC 2.7.10.1]
  TGFBR1 (142045732): TGF-beta receptor type-1 [K04674; EC 2.7.11.30]
  IL1RAP (116823029): interleukin-1 receptor accessory protein isoform X1 [K04723]
  MYD88 (116826962): myeloid differentiation primary response protein MyD88 [K04729]
  IRAK1 (116823162): LOW QUALITY PROTEIN: interleukin-1 receptor-associated kinase 1 [K04730; EC 2.7.11.1]
  IRAK4 (116838906): interleukin-1 receptor-associated kinase 4 isoform X1 [K04733; EC 2.7.11.1]
  RELA (116838783): transcription factor p65 isoform X1 [K04735]
  CACNA1B (116816175): voltage-dependent N-type calcium channel subunit alpha-1B isoform X1 [K04849]
  CACNA1C (116834346): voltage-dependent calcium channel L type alpha-1C [K04850]
  CACNA1D (116838746): voltage-dependent calcium channel L type alpha-1D [K04851]
  CACNA1E (116818483): voltage-dependent R-type calcium channel subunit alpha-1E isoform X1 [K04852]
  CACNA1F (116823939): voltage-dependent calcium channel L type alpha-1F [K04853]
  CACNA1G (116827529): voltage-dependent T-type calcium channel subunit alpha-1G isoform X1 [K04854]
  CACNA1H (116814810): voltage-dependent T-type calcium channel subunit alpha-1H isoform X1 [K04855]
  CACNA1I (116829285): voltage-dependent T-type calcium channel subunit alpha-1I isoform X1 [K04856]
  CACNA1S (116837308): voltage-dependent L-type calcium channel subunit alpha-1S [K04857]
  CACNA2D1 (116836200): voltage-dependent calcium channel alpha-2/delta-1 [K04858]
  CACNA2D2 (116825430): voltage-dependent calcium channel alpha-2/delta-2 [K04859]
  CACNA2D3 (116833080): voltage-dependent calcium channel alpha-2/delta-3 [K04860]
  CACNA2D4 (116834558): voltage-dependent calcium channel alpha-2/delta-4 [K04861]
  CACNB1 (116831394): voltage-dependent calcium channel beta-1 [K04862]
  CACNB2 (116823185): voltage-dependent calcium channel beta-2 [K04863]
  CACNB4 (116826774): voltage-dependent calcium channel beta-4 [K04865]
  CACNG1 (116822380): voltage-dependent calcium channel gamma-1 [K04866]
  CACNG2 (116825603): voltage-dependent calcium channel gamma-2 [K04867]
  CACNG3 (116818433): voltage-dependent calcium channel gamma-3 [K04868]
  CACNG4 (116822387): voltage-dependent calcium channel gamma-4 [K04869]
  CACNG5 (116822393): voltage-dependent calcium channel gamma-5 [K04870]
  CACNG6 (116834912): voltage-dependent calcium channel gamma-6 [K04871]
  116832381: voltage-dependent calcium channel gamma-7 [K04872]
  116834908: voltage-dependent calcium channel gamma-8 [K04873]
  ERBB2 (116831381): receptor tyrosine-protein kinase erbB-2 [K05083; EC 2.7.10.1]
  ERBB3 (116827815): receptor tyrosine-protein kinase erbB-3 [K05084; EC 2.7.10.1]
  ERBB4 (116837850): receptor tyrosine-protein kinase erbB-4 [K05085; EC 2.7.10.1]
  IGF1R (116826364): insulin-like growth factor 1 receptor isoform X1 [K05087; EC 2.7.10.1]
  PDGFRB (116819978): platelet-derived growth factor receptor beta [K05089; EC 2.7.10.1]
  CSF1R (116820002): macrophage colony-stimulating factor 1 receptor isoform X1 [K05090; EC 2.7.10.1]
  KIT (116821226): mast/stem cell growth factor receptor Kit isoform X1 [K05091; EC 2.7.10.1]
  FLT3 (116816244): receptor-type tyrosine-protein kinase FLT3 [K05092; EC 2.7.10.1]
  FGFR2 (116822675): fibroblast growth factor receptor 2 isoform X1 [K05093; EC 2.7.10.1]
  FGFR3 (116817612): fibroblast growth factor receptor 3 isoform X1 [K05094; EC 2.7.10.1]
  116826290: fibroblast growth factor receptor 3-like [K05094; EC 2.7.10.1]
  FGFR4 (116828860): fibroblast growth factor receptor 4 isoform X1 [K05095; EC 2.7.10.1]
  FLT1 (116816233): vascular endothelial growth factor receptor 1 isoform X1 [K05096; EC 2.7.10.1]
  116819796: vascular endothelial growth factor receptor kdr-like isoform X1 [K05096; EC 2.7.10.1]
  FLT4 (116820037): vascular endothelial growth factor receptor 3 isoform X1 [K05097; EC 2.7.10.1]
  KDR (116826031): vascular endothelial growth factor receptor 2 isoform X1 [K05098; EC 2.7.10.1]
  116830742: hepatocyte growth factor receptor-like [K05099; EC 2.7.10.1]
  MET (116838616): hepatocyte growth factor receptor [K05099; EC 2.7.10.1]
  EPHA2 (116829014): ephrin type-A receptor 2 [K05103; EC 2.7.10.1]
  TEK (116826873): angiopoietin-1 receptor isoform X1 [K05121; EC 2.7.10.1]
  RET (116828262): proto-oncogene tyrosine-protein kinase receptor Ret [K05126; EC 2.7.10.1]
  VEGFA (116819067): vascular endothelial growth factor A isoform X1 [K05448]
  VEGFB (116838811): vascular endothelial growth factor B [K05448]
  VEGFD (116820944): vascular endothelial growth factor D isoform X1 [K05449]
  VEGFC (116826662): vascular endothelial growth factor C isoform X1 [K05449]
  PDGFD (116819401): platelet-derived growth factor D isoform X1 [K05450]
  PDGFC (116824088): platelet-derived growth factor C [K05450]
  GDNF (116815708): glial cell line-derived neurotrophic factor [K05452]
  CSF1 (116833832): macrophage colony-stimulating factor 1 isoform X1 [K05453]
  IGF1 (116835804): insulin-like growth factor 1 [K05459]
  HGF (116836199): hepatocyte growth factor [K05460]
  KITLG (116837064): kit ligand [K05461]
  EFNA5 (116815268): ephrin-A [K05462]
  EFNA2 (116830077): ephrin-A [K05462]
  EFNA1 (116830139): ephrin-A [K05462]
  ANGPT1 (116825668): angiopoietin 1 [K05465]
  116817041: angiopoietin 2 [K05466]
  ANGPT2 (116820297): angiopoietin 2 [K05466]
  ANGPT4 (116816843): angiopoietin 4 [K05467]
  CDC25B (116830298): M-phase inducer phosphatase 2 [K05866; EC 3.1.3.48]
  PPP3R1 (116840138): calcineurin subunit B type 1 [K06268]
  IKBKB (116819035): inhibitor of nuclear factor kappa-B kinase subunit beta isoform X1 [K07209; EC 2.7.11.10]
  IKBKG (116823432): NF-kappa-B essential modulator [K07210]
  KRAS (116830341): GTPase KRas isoform X1 [K07827]
  116840087: GTPase HRas-like isoform X1 [K07827]
  NRAS (116816930): GTPase NRas [K07828]
  RRAS2 (116817231): ras-related protein R-Ras2 [K07830]
  RRAS (116818008): ras-related protein R-Ras [K07830]
  MRAS (116834018): ras-related protein M-Ras [K07831]
  RAP1B (116834442): ras-related protein Rap-1b [K07836]
  RAC2 (116824114): ras-related C3 botulinum toxin substrate 2 [K07860]
  RAC3 (116815824): ras-related C3 botulinum toxin substrate 3 isoform X1 [K07861]
  RAPGEF2 (116838340): Rap guanine nucleotide exchange factor 2 [K08018]
  NF1 (116824243): neurofibromin 1 [K08052]
  RASA2 (116816425): Ras GTPase-activating protein 2 [K08053]
  TGFA (116816012): protransforming growth factor alpha [K08774]
  ARAF (116817290): serine/threonine-protein kinase A-Raf-like [K08845; EC 2.7.11.1]
  RELB (116835303): transcription factor RelB isoform X1 [K09253]
  AREG (116814591): amphiregulin [K09782]
  EREG (116814588): epiregulin [K09784]
  RASGRF2 (116832848): Ras-specific guanine nucleotide-releasing factor 2 [K12326]
  RASGRP2 (116835374): RAS guanyl-releasing protein 2 [K12361]
  RASGRP3 (116819069): RAS guanyl-releasing protein 3 [K12362]
  RASGRP4 (116838912): RAS guanyl-releasing protein 4 [K12363]
  NTF4 (116840056): neurotrophin 4 [K12457]
  TGFB1 (116833884): transforming growth factor beta-1 proprotein isoform X1 [K13375]
  TGFB2 (116828212): transforming growth factor beta-2 proprotein [K13376]
  TGFB3 (116837512): transforming growth factor beta-3 proprotein isoform X1 [K13377]
  IGF2 (116819354): insulin-like growth factor 2 [K13769]
  116821992: LOW QUALITY PROTEIN: cytosolic phospholipase A2 gamma-like [K16342; EC 3.1.1.4]
  PLA2G4A (116826610): cytosolic phospholipase A2 [K16342; EC 3.1.1.4]
  116832157: cytosolic phospholipase A2 gamma-like [K16342; EC 3.1.1.4]
  PLA2G4F (116832803): cytosolic phospholipase A2 zeta [K16342; EC 3.1.1.4]
  116832805: cytosolic phospholipase A2 epsilon-like isoform X1 [K16342; EC 3.1.1.4]
  116832809: LOW QUALITY PROTEIN: cytosolic phospholipase A2 beta-like [K16342; EC 3.1.1.4]
  116832821: LOW QUALITY PROTEIN: cytosolic phospholipase A2 zeta-like [K16342; EC 3.1.1.4]
  116832823: cytosolic phospholipase A2 epsilon-like [K16342; EC 3.1.1.4]
  116832824: cytosolic phospholipase A2 epsilon-like [K16342; EC 3.1.1.4]
  116832825: LOW QUALITY PROTEIN: cytosolic phospholipase A2 epsilon-like [K16342; EC 3.1.1.4]
  116832826: cytosolic phospholipase A2 epsilon-like [K16342; EC 3.1.1.4]
  RPS6KA4 (116838822): ribosomal protein S6 kinase alpha-4 [K16510; EC 2.7.11.1]
  116835314: placenta growth factor [K16859]
  PGF (116837516): placenta growth factor [K16859]
  NFATC3 (116825183): nuclear factor of activated T-cells, cytoplasmic 3 isoform X1 [K17333]
  PDGFB (116830643): platelet-derived growth factor subunit B [K17386]
  MAP3K21 (116831015): mitogen-activated protein kinase kinase kinase 21 [K17534; EC 2.7.11.25]
  DUSP3 (116820333): dual specificity protein phosphatase 3 isoform X1 [K17614; EC 3.1.3.16, 3.1.3.48]
  PTPN7 (116831697): tyrosine-protein phosphatase non-receptor type 7 isoform X1 [K18019; EC 3.1.3.48]
  FGF1 (116818340): fibroblast growth factor 1 [K18496]
  FGF2 (116834788): LOW QUALITY PROTEIN: fibroblast growth factor 2 [K18497]
  DUSP9 (116833543): dual specificity protein phosphatase 9 [K18498; EC 3.1.3.16, 3.1.3.48]
  PRKCB (116818245): protein kinase C beta type isoform X1 [K19662; EC 2.7.11.13]
  116832380: LOW QUALITY PROTEIN: protein kinase C gamma type-like [K19663; EC 2.7.11.13]
  DUSP10 (116832175): dual specificity protein phosphatase 10 isoform X1 [K20216; EC 3.1.3.16, 3.1.3.48]
  116838741: dual specificity protein phosphatase 10-like [K20216; EC 3.1.3.16, 3.1.3.48]
  DUSP1 (116837244): dual specificity protein phosphatase 1 [K21278; EC 3.1.3.16, 3.1.3.48]
  DUSP6 (116830758): dual specificity protein phosphatase 6 [K21946; EC 3.1.3.16, 3.1.3.48]
  FGF23 (116822121): fibroblast growth factor 23 [K22428]
  FGF21 (116840043): fibroblast growth factor 21 [K22429]
  FGF19 (116837143): fibroblast growth factor 19 [K22603]
  NRTN (116838115): neurturin [K25414]
  PSPN (116824824): persephin [K25416]
